A KEGG organism pathway
Organism: Ensifer canadensis (Prokaryotes > Bacteria > Alphaproteobacteria > Ensifer)
Derived from the reference map by orthology, which does not show that the pathway is active here.

[Genes]
- cysE (J3R84_06190): serine O-acetyltransferase [K00640; EC 2.3.1.30]
- J3R84_24490: sugar transferase [K16566]
- J3R84_24445: glycosyltransferase family 2 protein [K16557; EC 2.4.-.-]
- J3R84_24450: glycosyl transferase family 1 [K16558; EC 2.-.-.-]
- J3R84_24440: glycosyltransferase [K16556; EC 2.4.-.-]
- J3R84_24505: acyltransferase [K16568]
- J3R84_24435: glycosyltransferase [K16555; EC 2.4.-.-]
- J3R84_24480: glycosyltransferase [K16564; EC 2.4.-.-]
- J3R84_24470: glycosyltransferase [K16562; EC 2.4.-.-]
- J3R84_24460: acyltransferase [K16560]
- J3R84_24475: polysaccharide pyruvyl transferase family protein [K16563]

This pathway is Exopolysaccharide biosynthesis - Ensifer canadensis.
KEGG pathway ecaa00543
Class: Metabolism > Glycan biosynthesis and metabolism
